Taurine and hypotaurine metabolism - Dermacoccus abyssi
KEGG pathway day00430
Organism: Dermacoccus abyssi (Prokaryotes > Bacteria > Actinomycetota > Dermacoccus)
Projected from a reference pathway through KEGG orthologs, so not all of it need apply to this organism.
Class: Metabolism > Metabolism of other amino acids

[Phosphate acetyltransferase-acetate kinase pathway, acetyl-CoA => acetate (module M00579, complete in this genome)]
Step 1: Acetyl-CoA <=> Acetyl phosphate. Acetyl-CoA + Orthophosphate <=> CoA + Acetyl phosphate (R00230, EC 2.3.1.8). Catalysed by phosphate acetyltransferase: FV141_01510.
Step 2: Acetyl phosphate <=> Acetate. ATP + Acetate <=> ADP + Acetyl phosphate (R00315, EC 2.7.2.1). Catalysed by acetate kinase: FV141_01515.

[Further reactions]
- 2-Oxoglutarate + Taurine => L-Glutamate + Sulfoacetaldehyde. Taurine + 2-Oxoglutarate <=> Sulfoacetaldehyde + L-Glutamate (R01684, EC 2.6.1.55). Catalysed by taurine---2-oxoglutarate transaminase: FV141_11370.
- L-Glutamate => 2-Oxoglutarate. L-Glutamate + NAD+ + H2O <=> 2-Oxoglutarate + Ammonia + NADH + H+ (R00243, EC 1.4.1.2). Catalysed by glutamate dehydrogenase: FV141_09165.
- Taurine => Aminoacetaldehyde + Sulfite. Taurine + 2-Oxoglutarate + Oxygen <=> Sulfite + Aminoacetaldehyde + Succinate + CO2 (R05320, EC 1.14.11.17). Catalysed by taurine dioxygenase: FV141_00980.

[Modules complete in this genome]
- Phosphate acetyltransferase-acetate kinase pathway, acetyl-CoA => acetate (M00579)
